EMBL GEMs Caldibacillus debilis DSM 16016: Alternate Carbon Metabolism
Organism: Caldibacillus debilis DSM 16016
74 reactions and 62 genes.
The model file names no subsystems; reactions are grouped by the subsystem or pathway that their identifiers have in BiGG, VMH, KEGG or MetaCyc, so a group may be only a fragment of its pathway.

- (S)-Propane-1,2-diol [extracellular space] <=> (S)-Propane-1,2-diol [cytosol]. S-Propane-1,2-diol facilitated transport, no gene assigned.
- H+ + L-Lactaldehyde + NADH <=> (S)-Propane-1,2-diol + NAD+ in the cytosol. Lacaldehyde reductase (S-propane-1,2-diol forming) (EC 1.1.1.77), encoded by WP_020153292.1.
- 5-Dehydro-D-gluconate + H+ + NADPH <=> D-Gluconate + NADP+ in the cytosol. 5-dehydro-D-gluconate reductase (EC 1.1.1.69), encoded by WP_026500081.1.
- Arbutin 6-phosphate + H2O => D-Glucose 6-phosphate + Hydroquinone in the cytosol. Arbutin 6-phosphate glucohydrolase (EC 3.2.1.86), encoded by WP_020153492.1 or WP_020153649.1.
- D-Glucose 1-phosphate <=> D-Glucose 6-phosphate in the cytosol. Phosphoglucomutase (EC 5.4.2.5), encoded by WP_020156569.1.
- N-acetylmuramate 6-phosphate + H2O => N-Acetyl-D-glucosamine 6-phosphate + D-Lactate in the cytosol. N-acetylmuramate 6-phosphate hydrolase (EC 4.2.1.126), encoded by WP_020154955.1.
- N-Acetyl-D-glucosamine 6-phosphate + H2O => Acetate + D-Glucosamine 6-phosphate in the cytosol. N-acetylglucosamine-6-phosphate deacetylase (EC 3.5.1.25), encoded by WP_020155074.1.
- D-Glucosamine 6-phosphate + H2O => D-Fructose 6-phosphate + Ammonium in the cytosol. Glucosamine-6-phosphate deaminase (EC 3.5.99.6), encoded by WP_020153516.1 or WP_020155073.1.
- D-Mannose 6-phosphate <=> D-Fructose 6-phosphate in the cytosol. Mannose-6-phosphate isomerase (EC 5.3.1.8), encoded by WP_020155323.1.
- N-Acetyl-D-mannosamine 6-phosphate <=> N-Acetyl-D-glucosamine 6-phosphate in the cytosol. N-acetylmannosamine 6-phosphate epimerase (EC 5.1.3.9), encoded by WP_020154948.1.
- NAD+ + Butanol <=> Butanal + H+ + NADH in the cytosol. Alcohol dehydrogenase (butanol) (EC 1.1.1, 1.1.1.-), no gene assigned.
- Butanal + H2O + NAD+ => Butyrate (n-C4:0) + 2 H+ + NADH in the cytosol. Aldehyde dehydrogenase (butanal, NAD), encoded by WP_020153292.1.
- H2O + NADP+ + Propanal => 2 H+ + NADPH + Propionate (n-C3:0) in the cytosol. Aldehyde dehydrogenase (propanal, NADP), encoded by WP_081626269.1.
- ATP + CoA + Propionate (n-C3:0) => ADP + Phosphate + Propanoyl-CoA in the cytosol. Acetate-CoA ligase (ADP-forming) (EC 6.2.1.13), encoded by WP_020155754.1.
- 2-Oxobutanoate + CoA + Ferredoxin (oxidized form 4:2) <=> CO2 + H+ + Propanoyl-CoA + Ferredoxin (reduced form 4:2) in the cytosol. Pyruvate synthase, no gene assigned.
- 4-Methyl-2-oxopentanoate + CoA + Ferredoxin (oxidized form 4:2) <=> CO2 + H+ + Isovaleryl-CoA + Ferredoxin (reduced form 4:2) in the cytosol. 4-methyl-2-oxopentaoate dehydrogenase (ferredoxin), no gene assigned.
- 3-Methyl-2-oxobutanoate + CoA + Ferredoxin (oxidized form 4:2) <=> CO2 + H+ + Isobutyryl-CoA + Ferredoxin (reduced form 4:2) in the cytosol. 3-methyl-2-oxobutanoate dehydrogenase (ferredoxin), no gene assigned.
- (S)-3-Methyl-2-oxopentanoate + CoA + Ferredoxin (oxidized form 4:2) <=> CO2 + H+ + 2-Methylbutanoyl-CoA + Ferredoxin (reduced form 4:2) in the cytosol. 3-methyl-2-oxopentanoate dehydrogenase (ferredoxin), no gene assigned.
- Phosphate + Propanoyl-CoA => CoA + Propanoyl phosphate in the cytosol. Phosphate acetyltransferase (EC 2.3.1.8), encoded by WP_020154453.1.
- ADP + Propanoyl phosphate <=> ATP + Propionate (n-C3:0) in the cytosol. Propionate kinase (EC 2.7.2.15), encoded by WP_020156380.1.
- N-Acetyl-D-mannosamine + ATP => N-Acetyl-D-mannosamine 6-phosphate + ADP + H+ in the cytosol. N-acetyl-D-mannosamine kinase (EC 2.7.1.60), encoded by WP_026499888.1.
- D Arabinose <=> D-Ribulose in the cytosol. L-fucose isomerase (EC 5.3.1.3), encoded by WP_020156154.1.
- L-Arginine + H2O => L-Citrulline + Ammonium in the cytosol. Arginine deiminase (EC 3.5.3.6), encoded by WP_020156095.1.
- H2O + 6pgg c => D-Glucose 6-phosphate + D-Glucose in the cytosol. 6-phospho-beta-glucosidase, encoded by WP_020153492.1 or WP_020153649.1 or WP_020155828.1.
- D-Glucose <=> D-Fructose in the cytosol. Xylose isomerase (EC 5.3.1.5), encoded by WP_020153617.1.
- ATP + D-Fructose => ADP + D-Fructose 6-phosphate + H+ in the cytosol. Hexokinase (D-fructose:ATP) (EC 2.7.1.4), encoded by WP_020155321.1.
- H2O + Cyclic diguanosine monophosphate => H+ + 5-Phosphoguanylyl(3->5)guanosine in the cytosol. 3,5-cyclic-nucleotide phosphodiesterase, encoded by WP_020154665.1 or WP_020155325.1 or WP_020155995.1 or WP_026499925.1.
- Cytidine + H2O => Cytosine + D-Ribose in the cytosol. Cytidine hydrolase (EC 3.2.2.8), encoded by WP_026499774.1.
- ATP + D-Ribose => ADP + H+ + Alpha-D-Ribose 5-phosphate in the cytosol. Ribokinase (EC 2.7.1.15), encoded by WP_020154231.1.
- Alpha-D-Ribose 1-phosphate <=> Alpha-D-Ribose 5-phosphate in the cytosol. Phosphopentomutase (EC 5.4.2, 5.4.2.2, 5.4.2.7), encoded by WP_020154482.1 or WP_020156559.1.
- ATP + Deoxyribose => 2-Deoxy-D-ribose 5-phosphate + ADP + H+ in the cytosol. Deoxyribokinase (EC 2.7.1.15), encoded by WP_020154231.1.
- 2-Deoxy-D-ribose 5-phosphate => Acetaldehyde + Glyceraldehyde 3-phosphate in the cytosol. Deoxyribose-phosphate aldolase (EC 4.1.2.4), encoded by WP_020153969.1 or WP_020156335.1.
- Acetaldehyde + H2O + NAD+ => Acetate + 2 H+ + NADH in the cytosol. Aldehyde dehydrogenase (acetaldehyde, NAD) (EC 1.2.1.5), encoded by WP_020153292.1 or WP_081626197.1 or WP_081626269.1.
- Acetaldehyde + H2O + NADP+ => Acetate + 2 H+ + NADPH in the cytosol. Aldehyde dehydrogenase (acetaldehyde, NADP) (EC 1.2.1.5), encoded by WP_081626269.1.
- D-Tagatose 1,6-biphosphate <=> Dihydroxyacetone phosphate + Glyceraldehyde 3-phosphate in the cytosol. Tagatose-bisphosphate aldolase (EC 4.1.2.40), no gene assigned.
- 2-Deoxy-D-ribose 1-phosphate <=> 2-Deoxy-D-ribose 5-phosphate in the cytosol. Phosphopentomutase 2 (deoxyribose) (EC 5.4.2.7), encoded by WP_020154482.1.
- H2O + Sucrose 6-phosphate => D-Fructose + D-Glucose 6-phosphate in the cytosol. Beta-fructofuranosidase (EC 3.2.1.26), encoded by WP_020156499.1.
- ATP + D-Fructose 1-phosphate => ADP + D-Fructose 1,6-bisphosphate + H+ in the cytosol. Fructose-1-phosphate kinase (EC 2.7.1.56), encoded by WP_020156872.1.
- H2O + Melibiose => D-Galactose + D-Glucose in the cytosol. A-galactosidase (melibiose) (EC 3.2.1.22), encoded by WP_020156941.1 or WP_026499926.1.
- ATP + D-Galactose <=> ADP + Alpha-D-Galactose 1-phosphate + H+ in the cytosol. Galactokinase (EC 2.7.1.6), encoded by WP_020153628.1.
- Alpha-D-Galactose 1-phosphate + UDPglucose <=> D-Glucose 1-phosphate + UDPgalactose in the cytosol. UDPglucose--hexose-1-phosphate uridylyltransferase (EC 2.7.7.12), no gene assigned.
- UDPglucose <=> UDPgalactose in the cytosol. UDPglucose 4-epimerase (EC 5.1.3.2), encoded by WP_020154258.1 or WP_020154424.1 or WP_020155017.1 or WP_026499689.1.
- Galactitol 1-phosphate + NAD+ <=> H+ + NADH + D-Tagatose 6-phosphate in the cytosol. Galactitol-1-phosphate dehydrogenase (EC 1.1.1.251, 1.1.1.), encoded by WP_020155286.1.
- ATP + D-Tagatose 6-phosphate => ADP + H+ + D-Tagatose 1,6-biphosphate in the cytosol. Phosphofructokinase (EC 2.7.1.56), encoded by WP_020153518.1 or WP_040369630.1.
- Glycerol + NAD+ => Dihydroxyacetone + H+ + NADH in the cytosol. Glycerol dehydrogenase (EC 1.1.1.6), encoded by WP_020153678.1.
- ATP + Glycerol => ADP + Glycerol 3-phosphate + H+ in the cytosol. Glycerol kinase (EC 2.7.1.30), encoded by WP_020156656.1.
- H+ + Hydroxypyruvate + NADH => (R)-Glycerate + NAD+ in the cytosol. Hydroxypyruvate reductase (NADH) (EC 1.1.1.81), encoded by WP_020155195.1.
- Myo-Inositol + NADP+ <=> H+ + NADPH + 2-Inosose in the cytosol. Ketoinositol reductase, encoded by WP_020153606.1.
- H2O + Lactose => D-Galactose + D-Glucose in the cytosol. B-galactosidase (EC 3.2.1.23), encoded by WP_020153630.1.
- H2O + Lactose => D-Galactose + D-Glucose in the periplasm. B-galactosidase (EC 3.2.1.23), encoded by WP_020153169.1.
- H2O + L-Lactaldehyde + NAD+ => 2 H+ + L-Lactate + NADH in the cytosol. Lactaldehyde dehydrogenase (EC 1.2.1.22), encoded by WP_020153216.1 or WP_020153292.1 or WP_081626269.1.
- H2O + Maltoheptaose => D-Glucose + Maltohexaose in the cytosol. Maltodextrin glucosidase (maltoheptaose) (EC 3.2.1.20), encoded by WP_020153568.1 or WP_026499926.1.
- H2O + Maltohexaose => D-Glucose + Maltopentaose in the cytosol. Maltodextrin glucosidase (maltohexaose) (EC 3.2.1.20), encoded by WP_020153568.1 or WP_026499926.1.
- H2O + Maltopentaose => D-Glucose + Maltotetraose in the cytosol. Maltodextrin glucosidase (maltopentaose) (EC 3.2.1.74), encoded by WP_020153568.1 or WP_026499926.1.
- H2O + Maltotetraose => D-Glucose + Maltotriose in the cytosol. Maltodextrin glucosidase (maltotetraose), encoded by WP_020153568.1 or WP_026499926.1.
- H2O + Maltotriose => D-Glucose + Maltose in the cytosol. Maltodextrin glucosidase (maltotriose) (EC 3.2.1.20), encoded by WP_020153568.1 or WP_026499926.1.
- Trehalose <=> Maltose in the cytosol. Maltose trehalose isomerase (EC 5.4.99.16), no gene assigned.
- Succinyl-CoA => (S)-Methylmalonyl-CoA in the cytosol. Methylmalonyl-CoA mutase, encoded by WP_020154776.1.
- (R)-Methylmalonyl-CoA <=> (S)-Methylmalonyl-CoA in the cytosol. Methylmalonyl-CoA epimerase (EC 5.1.99.1), encoded by WP_020154786.1.
- Succinyl-CoA => (R)-Methylmalonyl-CoA in the cytosol. Methylmalonyl-CoA mutase (EC 5.4.99.2), encoded by WP_020154776.1.
- H+ + NADPH + O2 + Phenylacetyl-CoA => H2O + NADP+ + Ring 1,2-epoxyphenylacetyl-CoA in the cytosol. Ring 1,2-phenylacetyl-CoA epoxidase (NADPH), no gene assigned.
- Ring 1,2-epoxyphenylacetyl-CoA <=> 2-oxepin-2(3H)-ylideneacetyl-CoA in the cytosol. Ring 1,2-epoxyphenylacetyl-CoA isomerase (oxepin-CoA forming), encoded by WP_026500059.1.
- 2-oxepin-2(3H)-ylideneacetyl-CoA + 2 H2O + NADP+ => 3-oxo-5,6-dehydrosuberyl-CoA + 2 H+ + NADPH in the cytosol. Oxepin-CoA hydrolase/ 3-oxo-5,6-dehydrosuberyl-CoA semialdehyde dehydrogenase (NADP+), no gene assigned.
- 3-oxo-5,6-dehydrosuberyl-CoA + CoA => 2,3-dehydroadipyl-CoA + Acetyl-CoA in the cytosol. 3-oxo-5,6-dehydrosuberyl-CoA thiolase (EC 2.3.1.223), encoded by WP_020156021.1 and WP_026500059.1.
- 2,3-dehydroadipyl-CoA + H2O <=> (3S)-3-Hydroxyadipyl-CoA in the cytosol. 2,3-dehydroadipyl-CoA hydratase (EC 4.2.1.17), no gene assigned.
- (3S)-3-Hydroxyadipyl-CoA + NAD+ <=> H+ + NADH + 3-Oxoadipyl-CoA in the cytosol. 3-hydroxyadipyl-CoA dehydrogenase (NAD+) (EC 1.1.1.35), no gene assigned.
- 2-Phosphoglycolate + H2O => Glycolate + Phosphate in the cytosol. Phosphoglycolate phosphatase (EC 3.1.3.18), encoded by WP_020153428.1 or WP_020155080.1 or WP_020156457.1.
- D-Mannose 1-phosphate <=> D-Mannose 6-phosphate in the cytosol. Phosphomannomutase (EC 5.4.2.8), encoded by WP_020155330.1.
- H2O + D-Mannose 6-phosphate => D-Mannose + Phosphate in the cytosol. Mannose 6-phosphate phosphatase, encoded by WP_020155191.1.
- H2O + Sucrose => D-Fructose + D-Glucose in the cytosol. Sucrose hydrolyzing enzyme (EC 3.2.1.48), encoded by WP_020153568.1.
- H2O + Alpha,alpha'-Trehalose 6-phosphate => D-Glucose 6-phosphate + D-Glucose in the cytosol. Trehalose-6-phosphate hydrolase (EC 3.2.1.93), encoded by WP_020153568.1.
- H2O + Uridine => D-Ribose + Uracil in the cytosol. Uridine hydrolase (EC 3.2.2.3), encoded by WP_026499774.1.
- D-Xylose <=> D-Xylulose in the cytosol. Xylose isomerase (EC 5.3.1.5), encoded by WP_020153617.1.
- ATP + D-Xylulose => ADP + H+ + D-Xylulose 5-phosphate in the cytosol. Xylulokinase (EC 2.7.1.17), encoded by WP_026499687.1.